GMP biosynthesis in Clytia hemisphaerica

Class: Purine metabolism. Proteins placed by automatic annotation (unreviewed entries).

Other members. Genes: CLYHEMG010597 (A0A7M5VFI9)
